TCA cycle in Marinobacter zhejiangensis CGMCC 1 7061
Subsystem of EMBL GEMs Marinobacter zhejiangensis CGMCC 1 7061, a genome-scale metabolic model of Marinobacter zhejiangensis CGMCC 1 7061. It holds 3 reactions and 3 genes.
The model file names no subsystems; reactions are grouped by the subsystem or pathway that their identifiers have in BiGG, VMH, KEGG or MetaCyc, so a group may be only a fragment of its pathway.

reaction | equation | compartment | EC | gene rule | PMID
PC: Pyruvate carboxylase | ATP + Bicarbonate + Pyruvate => ADP + H+ + Oxaloacetate + Phosphate | cytosol | 6.4.1.1 | WP_092022458.1 | -
PDHcr: Pyruvate dehydrogenase (dihydrolipoamide dehydrogenase) reversible | Nicotinamide adenine dinucleotide + Dihydrolipoamide => H+ + Nicotinamide adenine dinucleotide - reduced + Lipoamide | cytosol | 1.8.1.4 | WP_092021863.1 | -
AKGDa: Oxoglutarate dehydrogenase (lipoamide) | 2-Oxoglutarate + H+ + Lipoamide <=> CO2 + S Succinyldihydrolipoamide | cytosol | 1.2.4.2 | WP_092021859.1 | -